# Chloroalkane and chloroalkene degradation - Planococcus halotolerans
KEGG pathway play00625
Organism: Planococcus halotolerans (Prokaryotes > Bacteria > Bacilli > Planococcus)
Projected from a reference pathway through KEGG orthologs, so not all of it need apply to this organism.
Only part of this genome's gene assignments is listed here.
Class: Metabolism > Xenobiotics biodegradation and metabolism

Reactions:
* Chloroacetaldehyde => Chloroacetic acid. Chloroacetaldehyde + NAD+ + H2O <=> Chloroacetic acid + NADH + H+ (R05286, EC 1.2.1.3). Catalysed by aldehyde dehydrogenase (NAD+): DNR44_009275.
* Chloroacetic acid => Glycolate. Chloroacetic acid + H2O <=> Glycolate + Hydrochloric acid (R05287, EC 3.8.1.2). Catalysed by 2-haloacid dehalogenase: DNR44_011630.
* trans-3-Chloro-2-propene-1-ol => trans-3-Chloroallyl aldehyde. trans-3-Chloro-2-propene-1-ol + NAD+ <=> trans-3-Chloroallyl aldehyde + NADH + H+ (R05233, EC 1.1.1.1). Catalysed by S-(hydroxymethyl)glutathione dehydrogenase / alcohol dehydrogenase: DNR44_007190.
* trans-3-Chloroallyl aldehyde => trans-3-Chloroacrylic acid. trans-3-Chloroallyl aldehyde + H2O <=> trans-3-Chloroacrylic acid + 2 H+ (R05237, EC 1.2.1.3). Catalysed by aldehyde dehydrogenase (NAD+): DNR44_009275.
* cis-3-Chloro-2-propene-1-ol => cis-3-Chloroallyl aldehyde. cis-3-Chloro-2-propene-1-ol + NAD+ <=> cis-3-Chloroallyl aldehyde + NADH + H+ (R05234, EC 1.1.1.1). Catalysed by S-(hydroxymethyl)glutathione dehydrogenase / alcohol dehydrogenase: DNR44_007190.
* cis-3-Chloroallyl aldehyde => cis-3-Chloroacrylic acid. cis-3-Chloroallyl aldehyde + H2O <=> cis-3-Chloroacrylic acid + 2 H+ (R05238, EC 1.2.1.3). Catalysed by aldehyde dehydrogenase (NAD+): DNR44_009275.
